A KEGG organism pathway
Organism: Corynebacterium confusum (Prokaryotes > Bacteria > Actinomycetota > Corynebacterium)
Derived from the reference map by orthology, which does not show that the pathway is active here.

## Reactions
- trans-3-Chloro-2-propene-1-ol => trans-3-Chloroallyl aldehyde. trans-3-Chloro-2-propene-1-ol + NAD+ <=> trans-3-Chloroallyl aldehyde + NADH + H+ (R05233, EC 1.1.1.1). Catalysed by alcohol dehydrogenase, propanol-preferring: adh1 (CCONF_04160), adh2 (CCONF_04745).
- cis-3-Chloro-2-propene-1-ol => cis-3-Chloroallyl aldehyde. cis-3-Chloro-2-propene-1-ol + NAD+ <=> cis-3-Chloroallyl aldehyde + NADH + H+ (R05234, EC 1.1.1.1). Catalysed by alcohol dehydrogenase, propanol-preferring: adh1, adh2.

This pathway is Chloroalkane and chloroalkene degradation - Corynebacterium confusum.
KEGG pathway ccou00625
Class: Metabolism > Xenobiotics biodegradation and metabolism
